Oxalate degradation in Alsobacter soli

Class: Metabolic intermediate degradation. Proteins placed by automatic annotation (unreviewed entries).

Sub-pathway: CO(2) and formate from oxalate
Step 1 of 2: formyl-CoA transferase (EC 2.8.3.16). Genes: frc (SLNSH_13085, A0A2T1HSS8)
  formyl-CoA + oxalate = oxalyl-CoA + formate [RHEA:16545]
